Organism: Cognatiyoonia sediminum. Proteins placed by automatic annotation (unreviewed entries).

Sub-pathway: L-alanine and anthranilate from L-kynurenine
Step 1 of 1: kynureninase (EC 3.7.1.3). Genes: SAMN05444003_3214 (A0A1M5T320)
  3-hydroxy-L-kynurenine + H2O = 3-hydroxyanthranilate + L-alanine + H(+) [RHEA:25143]
  L-kynurenine + H2O = anthranilate + L-alanine + H(+) [RHEA:16813]

Pathway: L-kynurenine degradation (amino-acid degradation) in Cognatiyoonia sediminum.
